Histidine metabolism - Dactylococcopsis salina
KEGG pathway dsl00340
Organism: Dactylococcopsis salina (Prokaryotes > Bacteria > Cyanobacteriota > Dactylococcopsis)
Genes are placed on KEGG's reference pathway by orthology. The organism may not use every step.
Only part of this genome's gene assignments is listed here.
Class: Metabolism > Amino acid metabolism

Reactions
5-Phospho-alpha-D-ribose 1-diphosphate <=> 1-(5-Phospho-D-ribosyl)-ATP. 1-(5-Phospho-D-ribosyl)-ATP + Diphosphate <=> ATP + 5-Phospho-alpha-D-ribose 1-diphosphate (R01071, EC 2.4.2.17). Catalysed by ATP phosphoribosyltransferase: Dacsa_3580; ATP phosphoribosyltransferase regulatory subunit: Dacsa_1089.
1-(5-Phospho-D-ribosyl)-ATP => Phosphoribosyl-AMP. 1-(5-Phospho-D-ribosyl)-ATP + H2O <=> Phosphoribosyl-AMP + Diphosphate (R04035, EC 3.6.1.31). Catalysed by phosphoribosyl-AMP cyclohydrolase / phosphoribosyl-ATP pyrophosphohydrolase: Dacsa_2174.
Phosphoribosyl-AMP => 5-(5-Phospho-D-ribosylaminoformimino)-1-(5-phosphoribosyl)-imidazole-4-carboxamide. Phosphoribosyl-AMP + H2O <=> 5-(5-Phospho-D-ribosylaminoformimino)-1-(5-phosphoribosyl)-imidazole-4-carboxamide (R04037, EC 3.5.4.19). Catalysed by phosphoribosyl-AMP cyclohydrolase / phosphoribosyl-ATP pyrophosphohydrolase: Dacsa_2174.
Imidazole-4-acetaldehyde => Imidazole-4-acetate. Imidazole-4-acetaldehyde + NAD+ + H2O <=> Imidazole-4-acetate + NADH + H+ (R04065, EC 1.2.1.3). Catalysed by aldehyde dehydrogenase (NAD+): Dacsa_2552.
